# Tryptophan metabolism - Oscillatoria nigro-viridis
KEGG pathway oni00380
Organism: Oscillatoria nigro-viridis (Prokaryotes > Bacteria > Cyanobacteriota > Phormidium)
Derived from the reference map by orthology, which does not show that the pathway is active here.
Class: Metabolism > Amino acid metabolism

Reactions:
  3-Hydroxyanthranilate => Cinnavalininate. 2 3-Hydroxyanthranilate + 4 Oxygen <=> Cinnavalininate + 2 Superoxide + 2 Hydrogen peroxide + 2 H+ (R02670, EC 1.11.1.6). Catalysed by catalase: Osc7112_5700.
  Indole-3-acetaldehyde => Indole-3-acetate. Indole-3-acetaldehyde + NAD+ + H2O <=> Indole-3-acetate + NADH + H+ (R02678, EC 1.2.1.3). Catalysed by aldehyde dehydrogenase (NAD+): Osc7112_5448.
  (Indol-3-yl)acetamide => Indole-3-acetate. (Indol-3-yl)acetamide + H2O <=> Indole-3-acetate + Ammonia (R03096, EC 3.5.1.4). Catalysed by amidase: Osc7112_2076.
  3-Hydroxykynurenamine => 4,8-Dihydroxyquinoline. 3-Hydroxykynurenamine + Oxygen <=> 4,8-Dihydroxyquinoline + Ammonia + Hydrogen peroxide (R04907, EC 1.4.3.4). Catalysed by monoamine oxidase: Osc7112_1775.
  2-Oxoadipate => Glutaryl-CoA. 2-Oxoadipate + CoA + NAD+ <=> Glutaryl-CoA + CO2 + NADH + H+ (R01933, EC 1.2.1.-). Catalysed by dihydrolipoyl dehydrogenase: Osc7112_6179.
  5-Hydroxykynurenamine => 4,6-Dihydroxyquinoline. 5-Hydroxykynurenamine + H2O + Oxygen <=> 4,6-Dihydroxyquinoline + Ammonia + Hydrogen peroxide + H2O (R04908, EC 1.4.3.4). Catalysed by monoamine oxidase: Osc7112_1775.
  Serotonin => 5-Hydroxyindoleacetaldehyde. Serotonin + H2O + Oxygen <=> 5-Hydroxyindoleacetaldehyde + Ammonia + Hydrogen peroxide (R02908, EC 1.4.3.4). Catalysed by monoamine oxidase: Osc7112_1775.
  5-Hydroxyindoleacetaldehyde => 5-Hydroxyindoleacetate. 5-Hydroxyindoleacetaldehyde + NAD+ + H2O <=> 5-Hydroxyindoleacetate + H+ + NADH (R04903, EC 1.2.1.3). Catalysed by aldehyde dehydrogenase (NAD+): Osc7112_5448.
  Tryptamine => Indole-3-acetaldehyde. Tryptamine + H2O + Oxygen <=> Indole-3-acetaldehyde + Ammonia + Hydrogen peroxide (R02173, EC 1.4.3.4). Catalysed by monoamine oxidase: Osc7112_1775.
